Phosphatidylethanolamine biosynthesis in Serendipita vermifera MAFF 305830

Class: Phospholipid metabolism. Proteins placed by automatic annotation (unreviewed entries).

Sub-pathway: phosphatidylethanolamine from CDP-diacylglycerol
Step 2 of 2: phosphatidylserine decarboxylase (EC 4.1.1.65). Genes: PSD2 (M408DRAFT_325975, A0A0C2XWC4), PSD1 (M408DRAFT_326361, A0A0C3B6X3)
  a 1,2-diacyl-sn-glycero-3-phospho-L-serine + H(+) = a 1,2-diacyl-sn-glycero-3-phosphoethanolamine + CO2 [RHEA:20828]
